Anaplerotic Reactions in Microvirgula aerodenitrificans DSM 15089
Subsystem of EMBL GEMs Microvirgula aerodenitrificans DSM 15089, a genome-scale metabolic model of Microvirgula aerodenitrificans DSM 15089. It holds 5 reactions and 6 genes.
The model file names no subsystems; reactions are grouped by the subsystem or pathway that their identifiers have in BiGG, VMH, KEGG or MetaCyc, so a group may be only a fragment of its pathway.

- Isocitrate => Glyoxylate + Succinate in the cytosol. Isocitrate lyase (EC 4.1.3.1), encoded by WP_028497907.1.
- L-Malate + NADP+ => CO2 + NADPH + Pyruvate in the cytosol. Malic enzyme (NADP) (EC 1.1.1.40), encoded by WP_028498245.1.
- H2O + Diphosphate => H+ + 2 Phosphate in the cytosol. Inorganic diphosphatase (EC 3.6.1.1), encoded by WP_028497698.1 or WP_028498127.1 or WP_028500327.1.
- H2O + Inorganic triphosphate => H+ + Phosphate + Diphosphate in the cytosol. Inorganic triphosphatase (EC 3.6.1.25), encoded by WP_028497698.1 or WP_028498127.1.
- CO2 + H2O + Phosphoenolpyruvate => H+ + Oxaloacetate + Phosphate in the cytosol. Phosphoenolpyruvate carboxylase (EC 4.1.1.31), encoded by WP_028498583.1.

Genes: WP_028497907.1, WP_028498245.1, WP_028497698.1, WP_028498127.1, WP_028500327.1, WP_028498583.1